One subsystem of EMBL GEMs Chryseolinea serpens DSM 24574, a genome-scale metabolic model of Chryseolinea serpens DSM 24574: 3 reactions and 5 genes.
The model file names no subsystems; reactions are grouped by the subsystem or pathway that their identifiers have in BiGG, VMH, KEGG or MetaCyc, so a group may be only a fragment of its pathway.

- ATP + Bicarbonate + Pyruvate -> ADP + H+ + Oxaloacetate + Phosphate in the cytosol. Pyruvate carboxylase (EC 6.4.1.1), encoded by WP_073142966.1.
- NAD+ + Dihydrolipoamide -> H+ + NADH + Lipoamide in the cytosol. Pyruvate dehydrogenase (dihydrolipoamide dehydrogenase) reversible (EC 1.8.1.4), encoded by WP_073132103.1 or WP_073133721.1 or WP_073141467.1.
- 2-Oxoglutarate + H+ + Lipoamide <-> CO2 + S Succinyldihydrolipoamide in the cytosol. Oxoglutarate dehydrogenase (lipoamide) (EC 1.2.4.2), encoded by WP_073141459.1.

Subsystem: TCA cycle